One subsystem of 1816693.3 (emmamglass/ProbioticsAndWomensHealth), a genome-scale metabolic model of Bacillus massiliglaciei: 14 reactions and 30 genes.
The model file names no subsystems; reactions are grouped by the subsystem or pathway that their identifiers have in BiGG, VMH, KEGG or MetaCyc, so a group may be only a fragment of its pathway.
Identifiers like spiu:SPICUR_03650 are KEGG genes, often of other species, which seem to stand in for this genome's matching genes.

1. L-Lactate Dehydrogenase (Ferricytochrome), EC 1.1.2.3
   2 Cytochrome c3+ + L-Lactate <=> 2 Cytochrome c2+ + Pyruvate + 2 H+  (cytosol)
   Genes: spiu:SPICUR_03650

2. Pyruvate:oxygen 2-oxidoreductase (phosphorylating), EC 1.2.3.3
   O2 + Phosphate + Pyruvate + H+ => Acetylphosphate + CO2 + H2O2  (cytosol)
   Genes: rst:ATY39_04430 or psyh:D0S48_14090

3. NTP:pyruvate O2-phosphotransferase, EC 2.7.1.40
   NTP + Pyruvate <=> NDP + Phosphoenolpyruvate + H+  (cytosol)
   Genes: bsj:UP17_18190

4. Glyoxalase Ii, EC 3.1.2.6
   (R)-S-Lactoylglutathione + H2O <=> GSH + H+ + D-Lactate  (cytosol)
   Genes: gim:F1728_11255 or leo:AMK43_05080 or pbut:DTO10_18025 or sali:L593_12180 or mew:MSWAN_1798 or myg:ASO20_01050 or phx:KGNDJEFE_00345 or pbut:DTO10_03220 or ccl:Clocl_1669 or beo:BEH_08675

5. (R)-S-Lactoylglutathione methylglyoxal-lyase (isomerizing), EC 4.4.1.5
   (R)-S-Lactoylglutathione <=> GSH + 2-Oxopropanal  (cytosol)
   Genes: pdh:B9T62_05825 or aro:B0909_03995 or bmd:BMD_1146 or cohn:KCTCHS21_57290

6. (R)-Lactate Hydro-Lyase, EC 4.2.1.130
   2-Oxopropanal + H2O => D-Lactate + H+  (cytosol)
   Genes: amyc:CU254_23335

7. Lactate Racemase, EC 5.1.2.1
   L-Lactate <=> D-Lactate  (cytosol)
   Genes: bwh:A9C19_14225 or marc:AR505_0167

8. D-Lactaldehyde Dehydrogenase, EC 1.1.1.21, 1.1.1.78, 1.1.1.79
   D-Lactaldehyde + NAD <=> NADH + H+ + 2-Oxopropanal  (cytosol)
   Genes: arm:ART_1140

9. ATP:acetate adenylyltransferase, EC 6.2.1.1
   ATP + Acetate => Acetyl adenylate + PPi  (cytosol)
   Genes: msv:Mesil_1587 or mpi:Mpet_1079 or pbut:DTO10_05255 or pbut:DTO10_05315

10. Acetyl Adenylate:Coa Acetyltransferase, EC 6.2.1.1
   CoA + Acetyl adenylate <=> AMP + Acetyl-CoA + H+  (cytosol)
   Genes: msv:Mesil_1587 or mpi:Mpet_1079 or pbut:DTO10_05255 or pbut:DTO10_05315

11. Acetyl-CoA:propanoate CoA-transferase, EC 2.8.3.1
   Acetyl-CoA + Propionate <=> Acetate + Propionyl-CoA  (cytosol)
   Genes: far:ABE41_018180

12. Acetyl-CoA hydrolase, EC 3.1.2.1
   H2O + Acetyl-CoA => CoA + Acetate + H+  (cytosol)
   Genes: rle:pRL90030

13. Malate Synthase, EC 2.3.3.9, 4.1.3.2
   H2O + Acetyl-CoA + Glyoxalate => CoA + H+ + L-Malate  (cytosol)
   Genes: pbut:DTO10_05060

14. (S)-Malate:(acceptor) oxidoreductase, EC 1.1.5.4
   FAD + L-Malate <=> Oxaloacetate + FADH2  (cytosol)
   Genes: bmet:BMMGA3_01925

Subsystem: Pyruvate metabolism